cardiolipin biosynthesis II

Organism: Brassica rapa FPsc
Source: Brapa_FPscCyc table of 20180702 (computationally predicted pathway/genome database)

Reactions in order:
1. a CDP-diacylglycerol + sn-glycerol 3-phosphate => CMP + a phosphatidylglycerophosphate + H+ (EC 2.7.8.5; PHOSPHAGLYPSYN-RXN)
   enzyme: phosphatidylglycerophosphate synthase, encoded by Brara.C02009, Brara.D00432, Brara.G00730, Brara.G01656, Brara.I03768
2. a phosphatidylglycerophosphate + H2O => a phosphatidylglycerol + phosphate (EC 3.1.3.27; PGPPHOSPHA-RXN)
   enzyme: phosphatidylglycerophosphatase, encoded by Brara.C01788, Brara.D02155, Brara.E00877, Brara.G01819, Brara.J01090
3. a CDP-diacylglycerol + a phosphatidylglycerol => a cardiolipin + CMP + H+ (EC 2.7.8.41; RXN-8141)
   enzyme: cardiolipin synthase, encoded by Brara.A02182, Brara.I02198

Genes (12): Brara.C02009, Brara.D00432, Brara.G00730, Brara.G01656, Brara.I03768, Brara.C01788, Brara.D02155, Brara.E00877, Brara.G01819, Brara.J01090, Brara.A02182, Brara.I02198

Identifier: PWY-5269
Pathway class: Cardiolipin Biosynthesis
Linked pathways: a CDP-diacylglycerol -> CDP-diacylglycerol biosynthesis I
Evidence in the reference record: computational

Summary (from the reference record of this pathway):
a cardiolipin is an anionic membrane phospholipid. Along with phosphatidylglycerol, the anionic lipids are important for the biogenesis and function of membranes. Cardiolipin is present in the plasma membrane of bacteria and in the mitochondrial membrane in eukaryotes. A main difference exists between bacterial and eukaryotic cardiolipin biosynthesis; In bacteria cardiolipin is formed by the condensation of two molecules of a phosphatidylglycerol, while in eukaryotes it is formed from one molecule of a CDP-diacylglycerol and one molecule of a phosphatidylglycerol. In all eukaryotes, cardiolipin biosynthesis occurs in the inner mitochondrial membrane [PMID 15811335]. In mung bean mitochondria, the phosphatidylglycerolphosphate phosphatase activity is much higher than the phosphatidylglycerolphosphate synthase activity, resulting in a quick turn over of phosphatidylglycerolphosphate to phosphatidylglycerol [PMID 12232283]. In fact, phosphatidylglycerolphosphate is not detected in mitochondrial membranes of mung beans. It is noteworthy that, in addition to being synthesized in mitochondria, phosphatidylglycerol may also be imported from the endoplasmic reticulum to serve as the cardiolipin precursor [PMID 12609031]. The reaction catalyzed by phosphatidylglycerolphosphate synthase is the rate-limiting step of cardiolipin biosynthesis.
